Isopentenyl diphosphate biosynthesis via DXP pathway in Vagococcus acidifermentans

Class: Isoprenoid biosynthesis. Proteins placed by automatic annotation (unreviewed entries).

Sub-pathway: isopentenyl diphosphate from 1-deoxy-D-xylulose 5-phosphate
Step 3 of 6: 4-(cytidine 5'-diphospho)-2-C-methyl-D-erythritol kinase (EC 2.7.1.148). Genes: ispE (CBF27_00705, A0A430B2I2)
  4-CDP-2-C-methyl-D-erythritol + ATP = 4-CDP-2-C-methyl-D-erythritol 2-phosphate + ADP + H(+) [RHEA:18437]
